Amino sugar and nucleotide sugar metabolism in Lachnoclostridium edouardi
Subsystem of 1926283.3 (emmamglass/ProbioticsAndWomensHealth), a genome-scale metabolic model of Lachnoclostridium edouardi. It holds 17 reactions and 18 genes.
The model file names no subsystems; reactions are grouped by the subsystem or pathway that their identifiers have in BiGG, VMH, KEGG or MetaCyc, so a group may be only a fragment of its pathway.
Gene identifiers with a prefix, such as bhan:CGC63_12870, appear to be sequence matches in KEGG and can belong to other species.

- NADP + UDP-MurNAc <-> NADPH + UDP-N-acetylglucosamine enolpyruvate + H+ in the cytosol. UDP-N-acetylmuramate:NADP+ oxidoreductase (EC 1.1.1.158, 1.3.1.98), encoded by bhan:CGC63_12870.
- NAD + UDP-MurNAc <-> NADH + H+ + UDP-N-acetylglucosamine enolpyruvate in the cytosol. UDP-N-acetylmuramate:NADP+ oxidoreductase (EC 1.1.1.158, 1.3.1.98), encoded by bhan:CGC63_12870.
- Chitobiose + H2O <-> 2 N-Acetyl-beta-D-glucosamine in the cytosol. chitobiose N-acetylglucosaminohydrolase (EC 3.2.1.52), encoded by anr:Ana3638_24065 or pmuc:ING2E5A_2261 or aaxa:NCTC10138_00181 or abra:BN85314460.
- Undecaprenylphosphate + UDP-L-Ara4FN + H+ <-> Undecaprenyl phosphate alpha-L-Ara4FN + UDP in the cytosol. Udp-4-Deoxy-4-Formamido-L-Arabinose:Undecaprenyl-Phosphate 4-Deoxy-4-Formamido-L-Arabinosyltransferase (EC 2.4.2.-, 2.7.8.30), encoded by mbur:EQU24_06725.
- CDP-glucose -> CDP-4-dehydro-6-deoxy-D-glucose + H2O in the cytosol. CDPglucose 4,6-hydro-lyase (EC 4.2.1.45), encoded by cbol:CGC65_03705.
- CDP-4-dehydro-3,6-dideoxy-D-glucose + H2O + NAD <-> NADH + H+ + CDP-4-dehydro-6-deoxy-D-glucose in the cytosol. CDP-4-dehydro-3,6-dideoxy-D-glucose:NAD+ 3-oxydoreductase (EC 1.17.1.1), encoded by bprs:CK3_10650.
- H2O + NADP + CDP-4-dehydro-3,6-dideoxy-D-glucose <-> NADPH + H+ + CDP-4-dehydro-6-deoxy-D-glucose in the cytosol. CDP-4-dehydro-3,6-dideoxy-D-glucose:NADP+ 3-oxydoreductase (EC 1.17.1.1), encoded by bprs:CK3_10650.
- N-Acetylmuramate + Protein N-pros-phosphohistidine <-> 2-acetamido-3-O-[(1R)-1-carboxylatoethyl]-2-deoxy-6-O-phosphonato-beta-D-glucopyranose + Protein histidine in the cytosol. Protein-N(pai)-phosphohistidine:sugar N(pai)-phosphotransferase (EC 2.7.1.69), encoded by ble:BleG1_1587.
- 5-acetamido-3,5-dideoxy-D-glycero-beta-D-galacto-non-2-ulopyranosonate + CTP -> CMP-N-acetylneuraminate + PPi + H+ in the cytosol. CTP:N-acetylneuraminate cytidylyltransferase (EC 2.7.7.43), encoded by rid:RIdsm_04041.
- NeuNGc + CTP -> CMP-NeuNGc + PPi + H+ in the cytosol. Ctp:N-Glycoloylneuraminate Cytidylyltransferase (EC 2.7.7.43), encoded by rid:RIdsm_04041.
- N-Acetyl-D-glucosamine1-phosphate + UTP <-> UDP-N-acetylglucosamine + PPi in the cytosol. Udp-N-Acetylglucosamine Diphosphorylase (EC 2.7.7.23), encoded by deh:cbdbA499.
- UDP-N-acetylglucosamine + Phosphoenolpyruvate -> UDP-N-acetylglucosamine enolpyruvate + Phosphate in the cytosol. Phosphoenolpyruvate:Udp-N-Acetyl-D-Glucosamine 1-Carboxyvinyl-Transferase (EC 2.5.1.7), encoded by csh:Closa_2459 or cso:CLS_10440.
- UDP-N-acetylglucosamine <-> UDP-N-acetyl-D-mannosamine in the cytosol. UDP-N-acetyl-D-glucosamine 2-epimerase (EC 5.1.3.14), no gene assigned.
- Acetyl-CoA + D-Glucosamine1-phosphate -> CoA + H+ + N-Acetyl-D-glucosamine1-phosphate in the cytosol. Glucosamine-1-Phosphate N-Acetyltransferase (EC 2.3.1.157), encoded by deh:cbdbA499.
- N-Acetyl-D-glucosamine 6-phosphate + H2O <-> D-Glucosamine phosphate + Acetate in the cytosol. N-Acetyl-D-glucosamine-6-phosphate amidohydrolase (EC 3.5.1.25), encoded by plv:ERIC2_c07350 or strt:A8713_13925.
- D-Glucosamine phosphate <-> D-Glucosamine1-phosphate in the cytosol. Phosphoglucosamine Mutase (EC 5.4.2.10), encoded by cbol:CGC65_03420.
- Acetyl-CoA + D-Glucosamine phosphate -> CoA + H+ + N-Acetyl-D-glucosamine 6-phosphate in the cytosol. Glucosamine-Phosphate N-Acetyltransferase (EC 2.3.1.4), encoded by nid:NPIRD3C_1736 or ncl:C5F47_02770.